Pathway: Nucleotide excision repair - Candidatus Saccharibacteria bacterium RAAC3_TM7_1
KEGG pathway sbe03420
Organism: Candidatus Saccharibacteria bacterium RAAC3_TM7_1 (Prokaryotes > Bacteria > Bacteria incertae sedis > unclassified Saccharibacteria)
Projected from a reference pathway through KEGG orthologs, so not all of it need apply to this organism.
Class: Genetic Information Processing > Replication and repair

Nucleotide excision repair (NER) is a mechanism to recognize and repair bulky DNA damage caused by compounds, environmental carcinogens, and exposure to UV-light. In humans hereditary defects in the NER pathway are linked to at least three diseases: xeroderma pigmentosum (XP), Cockayne syndrome (CS), and trichothiodystrophy (TTD). The repair of damaged DNA involves at least 30 polypeptides within two different sub-pathways of NER known as transcription-coupled repair (TCR-NER) and global genome repair (GGR-NER). TCR refers to the expedited repair of lesions located in the actively transcribed strand of genes by RNA polymerase II (RNAP II). In GGR-NER the first step of damage recognition involves XPC-hHR23B complex together with XPE complex (in prokaryotes, uvrAB complex). The following steps of GGR-NER and TCR-NER are similar.

## Genes
* RAAC3_TM7C01G0043: Excinuclease ABC subunit A [K03701]
* RAAC3_TM7C01G0856: UvrABC system protein B [K03702]
* RAAC3_TM7C01G0030: excinuclease ABC subunit C [K03703]
* RAAC3_TM7C01G0066: ATP-dependent DNA helicase PcrA [K03657; EC 5.6.2.4]
* RAAC3_TM7C01G0693: UvrD/REP helicase [K03657; EC 5.6.2.4]
* RAAC3_TM7C01G0016: DNA ligase [K01972; EC 6.5.1.2]
